NAD(+) biosynthesis in Cedecea neteri

Class: Cofactor biosynthesis. Proteins placed by automatic annotation (unreviewed entries).

Sub-pathway: iminoaspartate from L-aspartate (dehydrogenase route)
Step 1 of 1: aspartate dehydrogenase (EC 1.4.1.21). Genes: nadX (JT31_15900, A0A089Q6H8)
  L-aspartate + NADP(+) + H2O = oxaloacetate + NH4(+) + NADPH + H(+) [RHEA:11784]
  L-aspartate + NAD(+) + H2O = oxaloacetate + NH4(+) + NADH + H(+) [RHEA:11788]

Sub-pathway: iminoaspartate from L-aspartate (oxidase route)
Step 1 of 1: L-aspartate oxidase (EC 1.4.3.16). Genes: JT31_17380 (A0A089Q791)
  L-aspartate + O2 = iminosuccinate + H2O2 [RHEA:25876]

Sub-pathway: nicotinate D-ribonucleotide from nicotinate
Step 1 of 1: nicotinate phosphoribosyltransferase (EC 6.3.4.21). Genes: pncB (JT31_05075, A0A089PUH7)
  5-phospho-alpha-D-ribose 1-diphosphate + nicotinate + ATP + H2O = nicotinate beta-D-ribonucleotide + ADP + phosphate + diphosphate [RHEA:36163]

Sub-pathway: deamido-NAD(+) from nicotinate D-ribonucleotide
Step 1 of 1: nicotinate-nucleotide adenylyltransferase (EC 2.7.7.18). Genes: nadD (JT31_06515, A0A089Q168)
  nicotinate beta-D-ribonucleotide + ATP + H(+) = deamido-NAD(+) + diphosphate [RHEA:22860]

Sub-pathway: NAD(+) from deamido-NAD(+) (ammonia route)
Step 1 of 1: NAD(+) synthase (EC 6.3.1.5). Genes: nadE (JT31_03675, A0A089PXP9)
  deamido-NAD(+) + NH4(+) + ATP = AMP + diphosphate + NAD(+) + H(+) [RHEA:21188]

Sub-pathway: quinolinate from iminoaspartate
Step 1 of 1: quinolinate synthase (EC 2.5.1.72). Genes: nadA (JT31_06120, A0A089RCB0)
  iminosuccinate + dihydroxyacetone phosphate = quinolinate + phosphate + 2 H2O + H(+) [RHEA:25888]

Not placed at a step:
Other members. Genes: JT31_08700 (A0A089RDR2)
